A KEGG organism pathway
Organism: Gimesia benthica (Prokaryotes > Bacteria > Planctomycetota > Gimesia)
Genes are placed on KEGG's reference pathway by orthology. The organism may not use every step.

[Reaction sequence 1]
Step 1: D-Glucose 1-phosphate => dTDP-glucose. dTTP + D-Glucose 1-phosphate <=> Diphosphate + dTDP-glucose (R02328, EC 2.7.7.24). Catalysed by glucose-1-phosphate thymidylyltransferase: rfbA (F1728_21915).
Step 2: dTDP-glucose => dTDP-4-oxo-6-deoxy-D-glucose. dTDP-glucose <=> dTDP-4-oxo-6-deoxy-D-glucose + H2O (R06513, EC 4.2.1.46). Catalysed by dTDP-glucose 4,6-dehydratase: rfbB (F1728_02070).
Step 3: dTDP-4-oxo-6-deoxy-D-glucose <=> dTDP-4-dehydro-beta-L-rhamnose (R06514, EC 5.1.3.13). Catalysed by dTDP-4-dehydrorhamnose 3,5-epimerase: rfbC (F1728_27995).
Step 4: dTDP-4-dehydro-beta-L-rhamnose => dTDP-L-rhamnose. dTDP-L-rhamnose + NADP+ <=> dTDP-4-dehydro-beta-L-rhamnose + NADPH + H+ (R02777, EC 1.1.1.133). Catalysed by dTDP-4-dehydrorhamnose reductase: rfbD (F1728_18400), F1728_18100.

[Further reactions]
  D-Glucose 1-phosphate <=> D-Glucose 6-phosphate (R08639, EC 5.4.2.2). Catalysed by phosphoglucomutase: F1728_10320.
  D-Glucose 6-phosphate <=> 1D-myo-Inositol 3-phosphate (R07324, EC 5.5.1.4). Catalysed by myo-inositol-1-phosphate synthase: F1728_10315.
  1D-myo-Inositol 3-phosphate => myo-Inositol. 1D-myo-Inositol 3-phosphate + H2O <=> myo-Inositol + Orthophosphate (R01187, EC 3.1.3.25). Catalysed by myo-inositol-1(or 4)-monophosphatase: F1728_09135.
  myo-Inositol => 2,4,6/3,5-Pentahydroxycyclohexanone. myo-Inositol + NAD+ <=> 2,4,6/3,5-Pentahydroxycyclohexanone + NADH + H+ (R01183, EC 1.1.1.18). Catalysed by myo-inositol 2-dehydrogenase / D-chiro-inositol 1-dehydrogenase: F1728_21700, F1728_28710.
  D-Glucose => D-Glucose 6-phosphate. ATP + D-Glucose <=> ADP + D-Glucose 6-phosphate (R00299, EC 2.7.1.2). Catalysed by glucokinase: F1728_16360, F1728_21025.

This pathway is Streptomycin biosynthesis - Gimesia benthica.
KEGG pathway gim00521
Class: Metabolism > Biosynthesis of other secondary metabolites

[Modules complete in this genome]
  dTDP-L-Rha biosynthesis, Glc-1P => dTDP-L-Rha (M00793)
